One subsystem of AGORA2 Mycobacterium avium 104, a genome-scale metabolic model of Mycobacterium avium 104, version 2.01: 40 reactions and 34 genes.
Reactions are grouped by the subsystem they have in other AGORA2 strains.

1. S-Adenosyl-L-methionine:Anhalonidine O-methyltransferase
   Anhalonidine + S-Adenosyl-L-methionine ⇌ S-Adenosyl-L-homocysteine + Anhalonine + H+  (cytoplasm)
   Genes: WP_023862302.1 or WP_009977507.1

2. S-adenosyl-L-methionine:aklanonate O-methyltransferase
   Aklanonic acid + S-Adenosyl-L-methionine ⇌ S-Adenosyl-L-homocysteine + Aklanonic acid methyl ester  (cytoplasm)
   Genes: WP_023862302.1 or WP_009977507.1

3. S-Adenosyl-L-methionine:zymosterol C-methyltransferase
   S-Adenosyl-L-methionine + zymosterol ⇌ S-Adenosyl-L-homocysteine + Fecosterol + H+  (cytoplasm)
   Genes: WP_009978009.1 or MAV_RS17490

4. S-Adenosyl-L-methionine: Cycloartenol Methyltransferase
   S-Adenosyl-L-methionine + Cycloartenol ⇌ 24-Methylenecycloartanol + S-Adenosyl-L-homocysteine + H+  (cytoplasm)
   Genes: WP_009978009.1 or MAV_RS17490

5. S-Adenosyl-L-methionine:D-cathine N-methyltransferase
   S-Adenosyl-L-methionine + Cathine ⇌ S-Adenosyl-L-homocysteine + H+ + (+)-Pseudoephedrine  (cytoplasm)
   Genes: WP_009977507.1 or WP_023862302.1

6. S-adenosyl-L-methionine:4-demethylpremithramycinone O-methyltransferase
   4-Demethylpremithramycinone + S-Adenosyl-L-methionine ⇌ S-Adenosyl-L-homocysteine + H+ + Premithramycinone  (cytoplasm)
   Genes: WP_023862302.1 or WP_009977507.1

7. S-adenosyl-L-methionine:demethylspheroidene O-methyltransferase
   S-Adenosyl-L-methionine + Hydroxyspirilloxanthin ⇌ S-Adenosyl-L-homocysteine + H+ + Spirilloxanthin  (cytoplasm)
   Genes: WP_023862302.1 or WP_009977507.1

8. S-adenosyl-L-methionine:demethylspheroidene O-methyltransferase
   3,4-Dehydrorhodopin + S-Adenosyl-L-methionine ⇌ S-Adenosyl-L-homocysteine + Anhydrorhodovibrin + H+  (cytoplasm)
   Genes: WP_023862302.1 or WP_009977507.1

9. S-adenosyl-L-methionine:demethylspheroidene O-methyltransferase
   S-Adenosyl-L-methionine + Demethylspheroidene ⇌ S-Adenosyl-L-homocysteine + H+ + Spheroidene  (cytoplasm)
   Genes: WP_023862302.1 or WP_009977507.1

10. S-adenosyl-L-methionine:demethylspheroidene O-methyltransferase
   3,4-Dihydrorhodovibrin + S-Adenosyl-L-methionine ⇌ S-Adenosyl-L-homocysteine + H+ + 3,4,3,4-Tetrahydrospirilloxanthin  (cytoplasm)
   Genes: WP_023862302.1 or WP_009977507.1

11. S-adenosyl-L-methionine:demethylspheroidene O-methyltransferase
   S-Adenosyl-L-methionine + Rhodopin ⇌ 3,4-Dihydroanhydrorhodovibrin + S-Adenosyl-L-homocysteine + H+  (cytoplasm)
   Genes: WP_023862302.1 or WP_009977507.1

12. S-Adenosyl-L-methionine: Floramultine O-methyltransferase
   S-Adenosyl-L-methionine + Floramultine ⇌ S-Adenosyl-L-homocysteine + H+ + Kreysigine  (cytoplasm)
   Genes: WP_009977507.1 or WP_023862302.1

13. S-Adenosyl-L-methionine: 2-Hexaprenyl-6-methoxy-1,4-benzoquinone methyltransferase
   2-Hexaprenyl-6-methoxy-1,4-benzoquinone + S-Adenosyl-L-methionine ⇌ 2-Hexaprenyl-3-methyl-6-methoxy-1,4-benzoquinone + S-Adenosyl-L-homocysteine + H+  (cytoplasm)
   Genes: WP_009977507.1 or WP_023862302.1

14. S-Adenosyl-L-methionine: 2-Hexaprenyl-6-hydroxyphenol methyltransferase
   2-Hexaprenyl-6-hydroxyphenol + S-Adenosyl-L-methionine ⇌ 2-Hexaprenyl-6-methoxyphenol + S-Adenosyl-L-homocysteine + H+  (cytoplasm)
   Genes: WP_023862302.1 or WP_009977507.1

15. S-Adenosyl-L-methionine:Isoandrocymbine O-methyltransferase
   S-Adenosyl-L-methionine + Isoandrocymbine ⇌ S-Adenosyl-L-homocysteine + H+ + O-Methylandrocymbine  (cytoplasm)
   Genes: WP_023862302.1 or WP_009977507.1

16. S-adenosyl-L-methionine:juvenile hormone III acid O-methyltransferase
   S-Adenosyl-L-methionine + Juvenile hormone III acid ⇌ S-Adenosyl-L-homocysteine + Juvenile hormone III  (cytoplasm)
   Genes: WP_009977507.1 or WP_023862302.1

17. S-adenosyl-L-methionine:2-methyl-6-phytyl-1,4-benzoquinol C3-methyltransferase
   2-Methyl-6-phytylquinol + S-Adenosyl-L-methionine ⇌ 2,3-Dimethyl-5-phytylquinol + S-Adenosyl-L-homocysteine + H+  (cytoplasm)
   Genes: WP_009977507.1 or WP_023862302.1

18. S-adenosyl-L-methionine:16-methoxy-2,3-dihydro-3-hydroxytabersonine N-methyltransferase
   16-Methoxy-2,3-dihydro-3-hydroxytabersonine + S-Adenosyl-L-methionine ⇌ S-Adenosyl-L-homocysteine + Deacetoxyvindoline + H+  (cytoplasm)
   Genes: WP_011724674.1 or MAV_RS10690

19. S-Adenosyl-L-methionine:norephedrine N-methyltransferase
   S-Adenosyl-L-methionine + Norephedrine ⇌ S-Adenosyl-L-homocysteine + Ephedrine + H+  (cytoplasm)
   Genes: WP_023862302.1 or WP_009977507.1

20. S-adenosyl-L-methionine:nogalonic-acid O-methyltransferase
   S-Adenosyl-L-methionine + Nogalonic acid ⇌ S-Adenosyl-L-homocysteine + Nogalonic acid methyl ester  (cytoplasm)
   Genes: WP_023862302.1 or WP_009977507.1

21. S-Adenosyl-L-methionine:5,7,4-trihydroxyflavone 4-O-methyltransferase
   S-Adenosyl-L-methionine + Apigenin ⇌ Acacetin + S-Adenosyl-L-homocysteine + H+  (cytoplasm)
   Genes: MAV_RS21680 or WP_003877009.1 or MAV_RS22320 or MAV_RS22480 or MAV_RS01840 or MAV_RS21805 or MAV_RS21685 or MAV_RS22475 or MAV_RS00635

22. Deoxylimonate A-ring-lactonohydrolase
   Deoxylimonate + H2O ⇌ Deoxylimononic acid D-ring-lactone + H+  (cytoplasm)
   Genes: WP_033724770.1 or WP_011725771.1 or WP_011725513.1 or MAV_RS24005 or WP_009976005.1 or MAV_RS17765

23. Gamma-Coniceine reductase
   gamma-Coniceine + NADPH ⇌ Coniine + NADP+  (cytoplasm)
   Genes: WP_009975529.1

24. hydroxycinnamoyl-CoA:anthocyanidin 3,5-diglucoside 5-O-glucoside-6-O-hydroxycinnamoyltransferase
   Caffeoyl-CoA + Pelargonidin 3,5-di-beta-D-glucoside ⇌ CoA + H+ + Pelargonidin 3-glucoside 5-caffeoylglucoside  (cytoplasm)
   Genes: MAV_RS05530

25. hydroxycinnamoyl-CoA:anthocyanidin 3,5-diglucoside 5-O-glucoside-6-O-hydroxycinnamoyltransferase
   Caffeoyl-CoA + Delphinidin 3,5-diglucoside ⇌ CoA + Delphinidin 3-glucoside 5-caffoyl-glucoside + H+  (cytoplasm)
   Genes: MAV_RS05530

26. hydroxycinnamoyl-CoA:anthocyanidin 3,5-diglucoside 5-O-glucoside-6-O-hydroxycinnamoyltransferase
   4-coumaroyl-CoA(4-) + Pelargonidin 3,5-di-beta-D-glucoside ⇌ Pelargonidin 3-O-beta-D-glucoside 5-O-(6-coumaroyl-beta-D-glucoside) + CoA  (cytoplasm)
   Genes: MAV_RS05530

27. hydroxycinnamoyl-CoA:anthocyanidin 3,5-diglucoside 5-O-glucoside-6-O-hydroxycinnamoyltransferase
   4-coumaroyl-CoA(4-) + Delphinidin 3,5-diglucoside ⇌ Delphinidin 3-O-beta-D-glucoside 5-O-(6-coumaroyl-beta-D-glucoside) + CoA  (cytoplasm)
   Genes: MAV_RS05530

28. hydroxycinnamoyl-CoA:anthocyanidin 3,5-diglucoside 5-O-glucoside-6-O-hydroxycinnamoyltransferase
   Caffeoyl-CoA + Cyanin ⇌ Cyanidin 3-glucoside 5-caffeoylglucoside + CoA + H+  (cytoplasm)
   Genes: MAV_RS05530

29. hydroxycinnamoyl-CoA:anthocyanidin 3,5-diglucoside 5-O-glucoside-6-O-hydroxycinnamoyltransferase
   4-coumaroyl-CoA(4-) + Cyanin ⇌ Cyanidin 3-O-beta-D-glucoside 5-O-(6-coumaroyl-beta-D-glucoside) + CoA  (cytoplasm)
   Genes: MAV_RS05530

30. 2-hydroxy-2,3-dihydrodaidzein:NADP+ 2-oxidoreductase
   2-Hydroxydihydrodaidzein + NADP+ ⇌ 2-Hydroxydaidzein + H+ + NADPH  (cytoplasm)
   Genes: WP_011724782.1

31. Kievitone-hydrate hydro-lyase
   Kievitone hydrate ⇌ H2O + Kievitone  (cytoplasm)
   Genes: MAV_RS15775

32. Malonyl-CoA:anthranilate N-malonyltransferase
   anthranilate + Malonyl-CoA ⇌ CoA + N-Malonylanthranilate  (cytoplasm)
   Genes: WP_003875497.1 or MAV_RS06450

33. (R)-mandelate:NAD+ 2-oxidoreductase
   NAD+ + (R)-Mandelate ⇌ Benzoylformate + H+ + NADH  (cytoplasm)
   Genes: MAV_RS01895 or WP_011723527.1

34. quercetin:oxygen 2,3-oxidoreductase (decyclizing)
   O2 + Quercetin ⇌ 2-Protocatechoylphloroglucinolcarboxylate + carbon monoxide  (cytoplasm)
   Genes: WP_011726378.1

35. (R)-(+)-Citronellal:NAD+ Oxidoreductase
   H2O + NAD+ + (R)-(+)-Citronellal ⇌ Citronellate + 2 H+ + NADH  (cytoplasm)
   Genes: WP_011723527.1 or MAV_RS01895

36. (S)-(-)-Citronellal:NAD+ Oxidoreductase
   H2O + NAD+ + (S)-3,7-Dimethyloct-6-enal ⇌ Citronellate + 2 H+ + NADH  (cytoplasm)
   Genes: MAV_RS01895 or WP_011723527.1

37. thiomorpholine-3-carboxylate:NADP+ 5,6-oxidoreductase
   NADP+ + Thiomorpholine 3-carboxylate ⇌ 3,4-Dehydrothiomorpholine-3-carboxylate + H+ + NADPH  (cytoplasm)
   Genes: WP_033711901.1

38. thiomorpholine-3-carboxylate:NAD+ 5,6-oxidoreductase
   NAD+ + Thiomorpholine 3-carboxylate ⇌ 3,4-Dehydrothiomorpholine-3-carboxylate + H+ + NADH  (cytoplasm)
   Genes: WP_033711901.1

39. violaxanthin-neoxanthin isomerase (epoxide-opening)
   Violaxanthin ⇌ Neoxanthin  (cytoplasm)
   Genes: WP_003872301.1 or WP_011724743.1 or MAV_RS22390

40. violaxanthin-neoxanthin isomerase (epoxide-opening)
   9-cis-Neoxanthin ⇌ 9-cis-Violaxanthin  (cytoplasm)
   Genes: WP_003872301.1 or WP_011724743.1 or MAV_RS22390

Genes: WP_023862302.1, WP_009977507.1, WP_009978009.1, MAV_RS17490, WP_033724770.1, WP_011725771.1, WP_011725513.1, MAV_RS24005, WP_009976005.1, MAV_RS17765, WP_009975529.1, MAV_RS05530, WP_011724782.1, MAV_RS15775, WP_003875497.1, MAV_RS06450, WP_011724674.1, MAV_RS10690, MAV_RS01895, WP_011723527.1, WP_011726378.1, MAV_RS21680, WP_003877009.1, MAV_RS22320, MAV_RS22480, MAV_RS01840, MAV_RS21805, MAV_RS21685, MAV_RS22475, MAV_RS00635, WP_033711901.1, WP_003872301.1, WP_011724743.1, MAV_RS22390

Subsystem: Flavonoid, isoflavonoid, and polyphenol metabolism